MapMan bin: RNA biosynthesis > transcriptional regulation > WRKY transcription factor activity
Species: Trochodendron aralioides
Database: MapMan bin assignment (PLAZA 5.0)
Identifier: 15.5.22
Parent bin: RNA biosynthesis > transcriptional regulation
Child terms with annotated genes: RNA biosynthesis > transcriptional regulation > WRKY transcription factor activity > transcription factor (WRKY) (103); RNA biosynthesis > transcriptional regulation > WRKY transcription factor activity > WRKY-regulatory transcriptional co-factor (VQ) (9)

RNA biosynthesis > transcriptional regulation > WRKY transcription factor activity > transcription factor (WRKY) (103):
- TAR189G0002
- TAR362G0071
- TAR362G0111
- TAR362G1015
- TAR362G1075
- TAR362G1341
- TAR365G0287
- TAR365G0546
- TAR365G0902
- TAR369G0078
- TAR369G0279
- TAR369G0297
- TAR369G0300
- TAR369G0567
- TAR369G0824
- TAR369G0933
- TAR371G0092
- TAR371G0674
- TAR371G0804
- TAR374G0413
- TAR374G0517
- TAR374G0542
- TAR374G0760
- TAR374G1097
- TAR375G0420
- TAR375G0845
- TAR375G0919
- TAR376G0007
- TAR376G0141
- TAR376G1064
- TAR381G1275
- TAR381G1283
- TAR381G1523
- TAR383G0044
- TAR383G0374
- TAR383G1105
- TAR483G0003
- TAR622G0076
- TAR622G0156
- TAR622G0523
- TAR622G1202
- TAR623G0585
- TAR623G0654
- TAR623G0836
- TAR623G1448
- TAR623G1627
- TAR624G0267
- TAR624G0671
- TAR624G1040
- TAR624G1143
- TAR625G0234
- TAR625G0900
- TAR625G1281
- TAR625G1489
- TAR625G1498
- TAR626G0429
- TAR626G0547
- TAR626G0614
- TAR626G0788
- TAR626G0840
- TAR626G1072
- TAR626G1338
- TAR626G1380
- TAR626G1418
- TAR626G1584
- TAR626G1921
- TAR627G0177
- TAR627G0494
- TAR627G0821
- TAR627G1190
- TAR628G0447
- TAR628G0967
- TAR628G1440
- TAR629G0098
- TAR629G0368
- TAR629G0399
- TAR629G0593
- TAR629G0775
- TAR629G0920
- TAR629G1313
- TAR629G1661
- TAR629G2298
- TAR629G2322
- TAR629G3330
- TAR629G3369
- TAR633G0018
- TAR633G0360
- TAR633G0876
- TAR633G1594
- TAR633G1713
- TAR633G2506
- TAR633G2526
- TAR636G0065
- TAR636G0090
- TAR636G0650
- TAR636G1029
- TAR636G1114
- TAR636G1315
- TAR636G1639
- TAR636G1663
- TAR636G2454
- TAR636G2620
- TAR636G3583

RNA biosynthesis > transcriptional regulation > WRKY transcription factor activity > WRKY-regulatory transcriptional co-factor (VQ) (9):
TAR624G0144, TAR381G1067, TAR374G0127, TAR375G0554, TAR376G0425, TAR629G0825, TAR627G0880, TAR626G0407, TAR625G1508
